UMP biosynthesis via salvage pathway in Penicillium antarcticum

Class: Pyrimidine metabolism. Proteins placed by automatic annotation (unreviewed entries).

Sub-pathway: UMP from uridine
Step 1 of 1: uridine/cytidine kinase (EC 2.7.1.48). Genes: PENANT_c012G06205 (A0A1V6Q5X8)
  cytidine + ATP = CMP + ADP + H(+) [RHEA:24674]
  uridine + ATP = UMP + ADP + H(+) [RHEA:16825]
